Organism: Beta vulgaris
Source: MapMan bin assignment (PLAZA 5.0)

Genes assigned to this bin (3):
- EL10Ac2g02543
- EL10Ac6g13420
- EL10Ac7g16666

MapMan bin: Protein modification > phosphorylation > protein serine/threonine phosphatase superfamily > PPP Fe-Zn-dependent phosphatase families > PP2A-class  phosphatase complexes > regulatory component B1
Identifier: 18.4.25.1.2.3
Parent bin: Protein modification > phosphorylation > protein serine/threonine phosphatase superfamily > PPP Fe-Zn-dependent phosphatase families > PP2A-class  phosphatase complexes
